FMN biosynthesis in Trichinella britovi

Class: Cofactor biosynthesis. Proteins placed by automatic annotation (unreviewed entries).

Other members. Genes: RFK (T03_4927, A0A0V1CWL2)
